Organism: Geodermatophilus obscurus. Proteins placed by automatic annotation (unreviewed entries).

Sub-pathway: carbamoyl phosphate from L-arginine
Step 1 of 2: arginine deiminase (EC 3.5.3.6). Genes: arcA (SAMN05660359_01282, A0A1I5EAW5)
  L-arginine + H2O = L-citrulline + NH4(+) [RHEA:19597]

Pathway: L-arginine degradation via ADI pathway (amino-acid degradation) in Geodermatophilus obscurus.
